Organism: Amedibacterium intestinale 9CBEGH2, genome GCF_010537335.1 (Erysipelotrichia); 5 of 27 orthologous groups of one pathway present.

- GspE, Type II secretion system/type IV pilus assembly ATPase GspE/PulE/PilB (COG2804): A9CBEGH2_RS03310 (WP_115714815.1, 330 aa)
- GspF, Type II secretion system/type IV pilus membrane platform protein GspF/PulF/PilC (COG1459): A9CBEGH2_RS00410 (WP_163104111.1, 126 aa), A9CBEGH2_RS00415 (WP_163104112.1, 223 aa), A9CBEGH2_RS12490 (WP_232057325.1, 112 aa)
- GspO, Type II secretion system/type IV prepilin peptidase GspO/PulO/PilD (COG1989): A9CBEGH2_RS06570 (WP_115715428.1, 203 aa)
- GspO, Type II secretion system/type IV prepilin peptidase GspO/PulO/PilD (COG2165): A9CBEGH2_RS03330 (WP_118276622.1, 130 aa)
- PilT, Type IV pilus retraction ATPase PilT/PilU (COG2805): A9CBEGH2_RS00380 (WP_115715588.1, 354 aa)
Not found in this genome: EpsS (COG6003), FimT (COG4970), GspC (COG3031), GspD (COG1450), GspL (COG4972), GspM (COG3166), GspN (COG6001), GspS (COG6002), ComE (COG4796), PulJ (COG4795), PilO (COG3167), FimV (COG3170), PilA (COG4969), PilE (COG4968), PilF (COG3063), PilJ (COG6004), PilV (COG4967), PilW (COG4966), PilX (COG4726), PilY1 (COG3419), PilX2 (COG6006), PilY2 (COG6005)

Pathway or system: Type II secretion/Type IV pili.
